Methane metabolism - Anaplasma centrale
KEGG pathway acn00680
Organism: Anaplasma centrale (Prokaryotes > Bacteria > Alphaproteobacteria > Anaplasma)
The steps and any description are KEGG's general ones. This genome's genes are matched to them by orthology.
Class: Metabolism > Energy metabolism

[Reactions]
  Glycine => L-Serine. 5,10-Methylenetetrahydrofolate + Glycine + H2O <=> Tetrahydrofolate + L-Serine (R00945, EC 2.1.2.1). Catalysed by glycine hydroxymethyltransferase: glyA (ACIS_01111).
  2-Phospho-D-glycerate <=> Phosphoenolpyruvate. 2-Phospho-D-glycerate <=> Phosphoenolpyruvate + H2O (R00658, EC 4.2.1.11). Catalysed by enolase 1/2/3: eno (ACIS_00715).
  Oxaloacetate => (S)-Malate. (S)-Malate + NAD+ <=> Oxaloacetate + NADH + H+ (R00342, EC 1.1.1.37). Catalysed by malate dehydrogenase: mdh (ACIS_00745).
  (2R)-3-Sulfolactate => 3-Sulfopyruvate. (2R)-3-Sulfolactate + NAD+ <=> 3-Sulfopyruvate + NADH + H+ (R07136, EC 1.1.1.37). Catalysed by malate dehydrogenase: mdh.
  Glycerone phosphate <=> D-Fructose 1,6-bisphosphate. D-Fructose 1,6-bisphosphate <=> Glycerone phosphate + D-Glyceraldehyde 3-phosphate (R01068, EC 4.1.2.13). Catalysed by fructose-bisphosphate aldolase, class I: fbaB (ACIS_00202).
  D-Fructose 1,6-bisphosphate => D-Fructose 6-phosphate. D-Fructose 1,6-bisphosphate + H2O <=> D-Fructose 6-phosphate + Orthophosphate (R00762, EC 3.1.3.11). Catalysed by fructose-1,6-bisphosphatase II: glpX (ACIS_00374).
  L-Serine => 5,10-Methylenetetrahydromethanopterin. L-Serine + 5,6,7,8-Tetrahydromethanopterin <=> 5,10-Methylenetetrahydromethanopterin + Glycine + H2O (R09099, EC 2.1.2.1). Catalysed by glycine hydroxymethyltransferase: glyA.
  2-Phospho-D-glycerate <=> 3-Phospho-D-glycerate (R01518, EC 5.4.2.12). Catalysed by 2,3-bisphosphoglycerate-independent phosphoglycerate mutase: gpmI (ACIS_00539).
